MapMan bin: RNA biosynthesis > RNA polymerase II-dependent transcription > transcription co-activation > MEDIATOR complex > regulatory kinase module
Species: Medicago truncatula
Database: MapMan bin assignment (PLAZA 5.0)
Identifier: 15.3.4.4.4
Parent bin: RNA biosynthesis > RNA polymerase II-dependent transcription > transcription co-activation > MEDIATOR complex
Child terms with annotated genes: RNA biosynthesis > RNA polymerase II-dependent transcription > transcription co-activation > MEDIATOR complex > regulatory kinase module > component MED12 (2); RNA biosynthesis > RNA polymerase II-dependent transcription > transcription co-activation > MEDIATOR complex > regulatory kinase module > component MED13 (1); RNA biosynthesis > RNA polymerase II-dependent transcription > transcription co-activation > MEDIATOR complex > regulatory kinase module > component CDK8 (1); RNA biosynthesis > RNA polymerase II-dependent transcription > transcription co-activation > MEDIATOR complex > regulatory kinase module > component CycC (1)

RNA biosynthesis > RNA polymerase II-dependent transcription > transcription co-activation > MEDIATOR complex > regulatory kinase module > component MED12 (2):
Medtr7g077700, Medtr8g030800

RNA biosynthesis > RNA polymerase II-dependent transcription > transcription co-activation > MEDIATOR complex > regulatory kinase module > component MED13 (1):
Medtr3g083500

RNA biosynthesis > RNA polymerase II-dependent transcription > transcription co-activation > MEDIATOR complex > regulatory kinase module > component CDK8 (1):
- Medtr3g096960

RNA biosynthesis > RNA polymerase II-dependent transcription > transcription co-activation > MEDIATOR complex > regulatory kinase module > component CycC (1):
- Medtr7g055650
